L-valine biosynthesis in Desulfosporosinus acididurans

Class: Amino-acid biosynthesis. Proteins placed by automatic annotation (unreviewed entries).

Sub-pathway: L-valine from pyruvate
Step 1 of 4: acetolactate synthase (EC 2.2.1.6). Genes: ilvH_2 (DEAC_c22090, A0A0J1FQ21), ilvB_2 (DEAC_c22080, A0A0J1FRH1), ilvH_1 (DEAC_c15660, A0A0J1FS96), ilvB_1 (DEAC_c15670, A0A0J1FT70)
  2 pyruvate + H(+) = (2S)-2-acetolactate + CO2 [RHEA:25249]
Step 2 of 4: ketol-acid reductoisomerase (NADP(+)) (EC 1.1.1.86); ketol-acid reductoisomerase [NAD(P)(+)] (EC 1.1.1.383). Genes: ilvC (DEAC_c15650, A0A0J1INA2)
  (2R)-2,3-dihydroxy-3-methylbutanoate + NADP(+) = (2S)-2-acetolactate + NADPH + H(+) [RHEA:22068]
  (2R,3R)-2,3-dihydroxy-3-methylpentanoate + NADP(+) = (S)-2-ethyl-2-hydroxy-3-oxobutanoate + NADPH + H(+) [RHEA:13493]
Step 3 of 4: dihydroxy-acid dehydratase (EC 4.2.1.9). Genes: ilvD (DEAC_c30770, A0A0J1FNR3)
  (2R,3R)-2,3-dihydroxy-3-methylpentanoate = (S)-3-methyl-2-oxopentanoate + H2O [RHEA:27694]
  (2R)-2,3-dihydroxy-3-methylbutanoate = 3-methyl-2-oxobutanoate + H2O [RHEA:24809]
Step 4 of 4: branched-chain-amino-acid transaminase (EC 2.6.1.42). Genes: ilvE (DEAC_c15680, A0A0J1FRR4)
  L-valine + 2-oxoglutarate = 3-methyl-2-oxobutanoate + L-glutamate [RHEA:24813]
  L-leucine + 2-oxoglutarate = 4-methyl-2-oxopentanoate + L-glutamate [RHEA:18321]
  L-isoleucine + 2-oxoglutarate = (S)-3-methyl-2-oxopentanoate + L-glutamate [RHEA:24801]
